# Solute transport > carrier-mediated transport > MFS superfamily > SP family > hexose transporter (VGT)

Organism: Solanum lycopersicum
Source: MapMan bin assignment (PLAZA 5.0)

Genes assigned to this bin (2):
- VGT1 (vacuolar glucose transporter 1)
- VGT2 (D-xylose-proton symporter-like 2-like)

Identifier: 24.2.2.1.2
Parent bin: Solute transport > carrier-mediated transport > MFS superfamily > SP family
